Glycerophospholipid metabolism - Flavobacterium nakdongense
KEGG pathway fnd00564
Organism: Flavobacterium nakdongense (Prokaryotes > Bacteria > Bacteroidota > Flavobacterium)
Derived from the reference map by orthology, which does not show that the pathway is active here.
Only part of this genome's gene assignments is listed here.
Class: Metabolism > Lipid metabolism

[Reactions]
1,2-Diacyl-sn-glycerol => Phosphatidate. ATP + 1,2-Diacyl-sn-glycerol <=> ADP + Phosphatidate (R02240, EC 2.7.1.107). Catalysed by diacylglycerol kinase (ATP): RF683_03995.
sn-Glycerol 3-phosphate <=> Glycerone phosphate. sn-Glycerol 3-phosphate + NAD+ <=> Glycerone phosphate + NADH + H+ (R00842, EC 1.1.1.94). Catalysed by glycerol-3-phosphate dehydrogenase (NAD(P)+): RF683_06640.
sn-Glycerol 3-phosphate <=> Glycerone phosphate. sn-Glycerol 3-phosphate + NADP+ <=> Glycerone phosphate + NADPH + H+ (R00844, EC 1.1.1.94). Catalysed by glycerol-3-phosphate dehydrogenase (NAD(P)+): RF683_06640.
